A KEGG organism pathway
Organism: Candidatus Fermentimicrarchaeum limneticum (Prokaryotes > Archaea > Microcaldota > Fermentimicrarchaeum)
Derived from the reference map by orthology, which does not show that the pathway is active here.

Interactions and regulation (reference wiring, genes placed by orthology)
* Lipopolysaccharide is linked to Sv326_0012 [wzm] (relation type not given).
* Biotin is linked to the complex of Sv326_0954 [ecfT] + Sv326_0955 [ecfA1] (relation type not given).

Genes
* Sv326_0954: energy-coupling factor transporter transmembrane protein EcfT [K16785]
* Sv326_0955: Glutamate transport ATP-binding protein [K16786; EC 7.-.-.-]
* Sv326_0012: ABC-type polysaccharide/polyol phosphate export permease [K09690]

This pathway is ABC transporters - Candidatus Fermentimicrarchaeum limneticum.
KEGG pathway flt02010
Class: Environmental Information Processing > Membrane transport
